Carbon fixation in photosynthetic organisms - Clostridium sp. AWRP
KEGG pathway clos00710
Organism: Clostridium sp. AWRP (Prokaryotes > Bacteria > Clostridia > Clostridium)
Projected from a reference pathway through KEGG orthologs, so not all of it need apply to this organism.
Class: Metabolism > Energy metabolism

Reductive pentose phosphate cycle (Calvin cycle) (module M00165, partly present)
1) CO2 + D-Ribulose 1,5-bisphosphate => 3-Phospho-D-glycerate. Reaction R00024. No gene is listed for this step.
2) 3-Phospho-D-glycerate => 3-Phospho-D-glyceroyl phosphate. ATP + 3-Phospho-D-glycerate <=> ADP + 3-Phospho-D-glyceroyl phosphate (R01512, EC 2.7.2.3). Catalysed by phosphoglycerate kinase: DMR38_19515.
3) 3-Phospho-D-glyceroyl phosphate => D-Glyceraldehyde 3-phosphate. D-Glyceraldehyde 3-phosphate + Orthophosphate + NAD+ <=> 3-Phospho-D-glyceroyl phosphate + NADH + H+ (R01061, EC 1.2.1.12, 1.2.1.59). Catalysed by glyceraldehyde 3-phosphate dehydrogenase (phosphorylating): gap (DMR38_19520); glyceraldehyde-3-phosphate dehydrogenase (NAD(P)+) (phosphorylating): DMR38_06785. Alternatively: D-Glyceraldehyde 3-phosphate + Orthophosphate + NADP+ <=> 3-Phospho-D-glyceroyl phosphate + NADPH + H+ (R01063, EC 1.2.1.59). Catalysed by glyceraldehyde-3-phosphate dehydrogenase (NAD(P)+) (phosphorylating): DMR38_06785.
4) D-Glyceraldehyde 3-phosphate <=> Glycerone phosphate (R01015, EC 5.3.1.1). Catalysed by triosephosphate isomerase (TIM): DMR38_19510, DMR38_19735.
5) D-Glyceraldehyde 3-phosphate + Glycerone phosphate => D-Fructose 1,6-bisphosphate. D-Fructose 1,6-bisphosphate <=> Glycerone phosphate + D-Glyceraldehyde 3-phosphate (R01068, EC 4.1.2.13). Catalysed by fructose-bisphosphate aldolase, class II: DMR38_00220, fba (DMR38_01295).
6) D-Fructose 1,6-bisphosphate => D-Fructose 6-phosphate. D-Fructose 1,6-bisphosphate + H2O <=> D-Fructose 6-phosphate + Orthophosphate (R00762, EC 3.1.3.11). Catalysed by fructose-1,6-bisphosphatase III: DMR38_14735.
7) D-Fructose 6-phosphate + D-Glyceraldehyde 3-phosphate <=> D-Erythrose 4-phosphate + D-Xylulose 5-phosphate (R01067, EC 2.2.1.1). Catalysed by transketolase: DMR38_01415, DMR38_01420, DMR38_03245, DMR38_03250, DMR38_13355, DMR38_13360.
8) D-Erythrose 4-phosphate + Glycerone phosphate => Sedoheptulose 1,7-bisphosphate. Sedoheptulose 1,7-bisphosphate <=> Glycerone phosphate + D-Erythrose 4-phosphate (R01829, EC 4.1.2.13). Catalysed by fructose-bisphosphate aldolase, class II: DMR38_00220, fba.
9) From the product of step 7: D-Erythrose 4-phosphate + D-Fructose 6-phosphate => Sedoheptulose 7-phosphate + D-Glyceraldehyde 3-phosphate. Sedoheptulose 7-phosphate + D-Glyceraldehyde 3-phosphate <=> D-Erythrose 4-phosphate + D-Fructose 6-phosphate (R08575, EC 2.2.1.2). Catalysed by transaldolase: fsa (DMR38_19760).
10) From the product of step 8: Sedoheptulose 1,7-bisphosphate => Sedoheptulose 7-phosphate. Reaction R01845. No gene is listed for this step.
11) Sedoheptulose 7-phosphate + D-Glyceraldehyde 3-phosphate <=> D-Ribose 5-phosphate + D-Xylulose 5-phosphate (R01641, EC 2.2.1.1). Catalysed by transketolase: DMR38_01415, DMR38_01420, DMR38_03245, DMR38_03250, DMR38_13355, DMR38_13360.
12) D-Ribose 5-phosphate <=> D-Ribulose 5-phosphate (R01056, EC 5.3.1.6). Catalysed by ribose 5-phosphate isomerase B: rpiB (DMR38_01050), rpiB (DMR38_19755).
13) From the product of step 11: D-Xylulose 5-phosphate => D-Ribulose 5-phosphate. D-Ribulose 5-phosphate <=> D-Xylulose 5-phosphate (R01529, EC 5.1.3.1). Catalysed by ribulose-phosphate 3-epimerase: DMR38_06390.
14) D-Ribulose 5-phosphate => D-Ribulose 1,5-bisphosphate. Reaction R01523. No gene is listed for this step.

Further reactions
- Pyruvate => Phosphoenolpyruvate. ATP + Pyruvate + Orthophosphate <=> AMP + Phosphoenolpyruvate + Diphosphate (R00206, EC 2.7.9.1). Catalysed by pyruvate, orthophosphate dikinase: DMR38_03885.
- Oxaloacetate => Phosphoenolpyruvate. ATP + Oxaloacetate <=> ADP + Phosphoenolpyruvate + CO2 (R00341, EC 4.1.1.49). Catalysed by phosphoenolpyruvate carboxykinase (ATP): pckA (DMR38_02910).
